Organism: Ovis aries

Receptors in cell-cell communication lists:
- FGFR1: listed by ConnectomeDB2025; inferred from the human pair; PMID 16597617
- FGFR2: listed by ConnectomeDB2025; inferred from the human pair; PMID 16597617
- FGFR3: listed by ConnectomeDB2025; inferred from the human pair; PMID 15781473, 16597617
- FGFR4: listed by ConnectomeDB2025; inferred from the human pair; PMID 16597617
- GLG1: listed by ConnectomeDB2025; inferred from the human pair; PMID 20023171

Ligand: FGF18